Drc7
Organism: Mus musculus (translated from human by orthology)
Evidence: text mining, prediction, high-throughput screens or automatic expansion of pathway diagrams; not curated as such by hand
Identifier: Q6V3W6
Protein name: Dynein regulatory complex subunit 7

Text-mined or predicted regulation:
1. Transcription factors without a cited paper, each regulates transcription of Drc7: Cebpa, Ctcf, Egr1, Ets1, Hnf4a, Sox2, Znf263 [PAZAR, DoRothEA confidence D]; Foxj2, Lyl1, Neurod1 [ReMap, DoRothEA confidence D]; Gata2, Tal1 [ENCODE-proximal]; Stat1 [HOCOMOCO, PAZAR, DoRothEA confidence C]